Pathway: Vitamin B6 metabolism - Pseudomonas kurunegalensis
KEGG pathway pkk00750
Organism: Pseudomonas kurunegalensis (Prokaryotes > Bacteria > other Gammaproteobacteria > Pseudomonas)
Projected from a reference pathway through KEGG orthologs, so not all of it need apply to this organism.
Class: Metabolism > Metabolism of cofactors and vitamins

[Pyridoxal phosphate biosynthesis, erythrose-4P => pyridoxal-P (module M00124, complete in this genome)]
1) D-Erythrose 4-phosphate <=> 4-Phospho-D-erythronate. D-Erythrose 4-phosphate + NAD+ + H2O <=> 4-Phospho-D-erythronate + NADH + H+ (R01825, EC 1.2.1.72). Catalysed by D-erythrose 4-phosphate dehydrogenase: epd (QQ992_25760).
2) 4-Phospho-D-erythronate <=> 2-Oxo-3-hydroxy-4-phosphobutanoate. 4-Phospho-D-erythronate + NAD+ <=> 2-Oxo-3-hydroxy-4-phosphobutanoate + NADH + H+ (R04210, EC 1.1.1.290). Catalysed by erythronate-4-phosphate dehydrogenase: pdxB (QQ992_08510).
3) 2-Oxo-3-hydroxy-4-phosphobutanoate <=> O-Phospho-4-hydroxy-L-threonine. O-Phospho-4-hydroxy-L-threonine + 2-Oxoglutarate <=> 2-Oxo-3-hydroxy-4-phosphobutanoate + L-Glutamate (R05085, EC 2.6.1.52). Catalysed by phosphoserine aminotransferase: serC (QQ992_06915).
4) O-Phospho-4-hydroxy-L-threonine => 2-Amino-3-oxo-4-phosphonooxybutyrate. O-Phospho-4-hydroxy-L-threonine + NAD+ <=> 2-Amino-3-oxo-4-phosphonooxybutyrate + NADH + H+ (R05681, EC 1.1.1.262). Catalysed by 4-hydroxythreonine-4-phosphate dehydrogenase: pdxA (QQ992_02290).
5) 2-Amino-3-oxo-4-phosphonooxybutyrate => 3-Amino-2-oxopropyl phosphate. 2-Amino-3-oxo-4-phosphonooxybutyrate <=> 3-Amino-2-oxopropyl phosphate + CO2 (R07406, EC 1.1.1.262). Catalysed by 4-hydroxythreonine-4-phosphate dehydrogenase: pdxA.
6) 3-Amino-2-oxopropyl phosphate => Pyridoxine phosphate. 3-Amino-2-oxopropyl phosphate + 1-Deoxy-D-xylulose 5-phosphate <=> Pyridoxine phosphate + Orthophosphate + 2 H2O (R05838, EC 2.6.99.2). Catalysed by pyridoxine 5-phosphate synthase: pdxJ (QQ992_22610).
7) Pyridoxine phosphate => Pyridoxal phosphate. Pyridoxine phosphate + Oxygen <=> Hydrogen peroxide + Pyridoxal phosphate (R00278, EC 1.4.3.5). Catalysed by pyridoxamine 5'-phosphate oxidase: pdxH (QQ992_22185).

[Further reactions]
  O-Phospho-4-hydroxy-L-threonine => 4-Hydroxy-L-threonine. O-Phospho-4-hydroxy-L-threonine + H2O <=> 4-Hydroxy-L-threonine + Orthophosphate (R05086, EC 4.2.3.1). Catalysed by threonine synthase: thrC (QQ992_05675).
  Pyridoxine <=> Pyridoxal. Pyridoxine + NADP+ <=> Pyridoxal + NADPH + H+ (R01708, EC 1.1.1.65). Catalysed by pyridoxine 4-dehydrogenase: QQ992_13885, QQ992_17365.
  Pyridoxal => Pyridoxal phosphate. ATP + Pyridoxal <=> ADP + Pyridoxal phosphate (R00174, EC 2.7.1.35). Catalysed by pyridoxine kinase: pdxY (QQ992_27795).
  Pyridoxine <=> Pyridoxal. Pyridoxine + Oxygen <=> Pyridoxal + Hydrogen peroxide (R01711, EC 1.4.3.5). Catalysed by pyridoxamine 5'-phosphate oxidase: pdxH.
  Pyridoxine => Pyridoxine phosphate. ATP + Pyridoxine <=> ADP + Pyridoxine phosphate (R01909, EC 2.7.1.35). Catalysed by pyridoxine kinase: pdxY.
  Pyridoxamine phosphate => Pyridoxal phosphate. Pyridoxamine phosphate + H2O + Oxygen <=> Pyridoxal phosphate + Ammonia + Hydrogen peroxide (R00277, EC 1.4.3.5). Catalysed by pyridoxamine 5'-phosphate oxidase: pdxH.
  Pyridoxamine <=> Pyridoxal. Pyridoxamine + H2O + Oxygen <=> Pyridoxal + Ammonia + Hydrogen peroxide (R01710, EC 1.4.3.5). Catalysed by pyridoxamine 5'-phosphate oxidase: pdxH.
  Pyridoxamine => Pyridoxamine phosphate. ATP + Pyridoxamine <=> ADP + Pyridoxamine phosphate (R02493, EC 2.7.1.35). Catalysed by pyridoxine kinase: pdxY.

[Modules complete in this genome]
  Pyridoxal phosphate biosynthesis, erythrose-4P => pyridoxal-P (M00124)
